Organism: Paulinella micropora. Proteins placed by automatic annotation (unreviewed entries).

Sub-pathway: (S)-dihydroorotate from bicarbonate
Step 1 of 3: carbamoyl-phosphate synthase (ammonia) (EC 6.3.4.16). Genes: carB (PMYN1_Chma739, A0A1S6YJ54)
  hydrogencarbonate + NH4(+) + 2 ATP = carbamoyl phosphate + 2 ADP + phosphate + 2 H(+) [RHEA:18029]
Step 1 of 3: carbamoyl-phosphate synthase (glutamine-hydrolyzing) (EC 6.3.5.5); glutaminase (EC 3.5.1.2). Genes: carA (PMYN1_Chma186, A0A5K7W2Y5)
  hydrogencarbonate + L-glutamine + 2 ATP + H2O = carbamoyl phosphate + L-glutamate + 2 ADP + phosphate + 2 H(+) [RHEA:18633]
  L-glutamine + H2O = L-glutamate + NH4(+) [RHEA:15889]

Sub-pathway: orotate from (S)-dihydroorotate (quinone route)
Step 1 of 1: dihydroorotate dehydrogenase (quinone) (EC 1.3.5.2). Genes: pyrD (PMYN1_Chma307, A0A5K7W242)
  (S)-dihydroorotate + a quinone = orotate + a quinol [RHEA:30187]

Sub-pathway: UMP from orotate
Step 2 of 2: orotidine-5'-phosphate decarboxylase (EC 4.1.1.23). Genes: pyrF (PMYN1_Chma644, A0A1S6YIS2)
  orotidine 5'-phosphate + H(+) = UMP + CO2 [RHEA:11596]

Not placed at a step:
Other members. Genes: pyrE (PMYN1_Chma450, A0A1L5YC54), pyrC (PMYN1_Chma853, A0A1S6YGY5)

Pathway: UMP biosynthesis via de novo pathway (pyrimidine metabolism) in Paulinella micropora.
